Pyridoxine 5'-phosphate biosynthesis in Lutibacter oceani

Class: Cofactor biosynthesis. Proteins placed by automatic annotation (unreviewed entries).

Sub-pathway: pyridoxine 5'-phosphate from D-erythrose 4-phosphate
Step 3 of 5: phosphoserine transaminase (EC 2.6.1.52). Genes: serC (BX611_1400, A0A3D9RPM2)
  O-phospho-L-serine + 2-oxoglutarate = 3-phosphooxypyruvate + L-glutamate [RHEA:14329]
  4-(phosphooxy)-L-threonine + 2-oxoglutarate = (R)-3-hydroxy-2-oxo-4-phosphooxybutanoate + L-glutamate [RHEA:16573]
Step 5 of 5: pyridoxine 5'-phosphate synthase (EC 2.6.99.2). Genes: pdxJ (BX611_2390, A0A3D9RLU0)
  3-amino-2-oxopropyl phosphate + 1-deoxy-D-xylulose 5-phosphate = pyridoxine 5'-phosphate + phosphate + 2 H2O + H(+) [RHEA:15265]
